A KEGG organism pathway
Organism: Caldicellulosiruptor morganii (Prokaryotes > Bacteria > other Bacillota > Caldicellulosiruptor)
Genes are placed on KEGG's reference pathway by orthology. The organism may not use every step.

Genes:
- atpA (OTK00_001129): F0F1 ATP synthase subunit alpha [K02111; EC 7.1.2.2, 7.2.2.1]
- atpD (OTK00_001131): F0F1 ATP synthase subunit beta [K02112; EC 7.1.2.2, 7.2.2.1]
- atpG (OTK00_001130): ATP synthase F1 subunit gamma [K02115]
- atpH (OTK00_001128): ATP synthase F1 subunit delta [K02113]
- atpC (OTK00_001132): ATP synthase F1 subunit epsilon [K02114]
- OTK00_001125: F0F1 ATP synthase subunit A [K02108]
- atpF (OTK00_001127): F0F1 ATP synthase subunit B [K02109]
- atpE (OTK00_001126): ATP synthase F0 subunit C [K02110]

Name of this pathway: Oxidative phosphorylation - Caldicellulosiruptor morganii
KEGG pathway cmor00190
Class: Metabolism > Energy metabolism

Modules complete in this genome:
- F-type ATPase, prokaryotes and chloroplasts (M00157)
